Molybdopterin biosynthesis in Candidatus Thiodictyon syntrophicum

Class: Cofactor biosynthesis. Proteins placed by automatic annotation (unreviewed entries).

Member: molybdopterin synthase (EC 2.8.1.12). Genes: THSYN_28525 (A0A2K8UHB6)
  2 [molybdopterin-synthase sulfur-carrier protein]-C-terminal-Gly-aminoethanethioate + cyclic pyranopterin phosphate + H2O = molybdopterin + 2 [molybdopterin-synthase sulfur-carrier protein]-C-terminal Gly-Gly + 2 H(+) [RHEA:26333]
Member: molybdopterin molybdotransferase (EC 2.10.1.1). Genes: THSYN_22080 (A0A2K8UCP5)
  adenylyl-molybdopterin + molybdate = Mo-molybdopterin + AMP + H(+) [RHEA:35047]
Member: GTP 3',8-cyclase (EC 4.1.99.22). Genes: moaA (THSYN_14190, A0A2K8UGV0)
  GTP + AH2 + S-adenosyl-L-methionine = (8S)-3',8-cyclo-7,8-dihydroguanosine 5'-triphosphate + 5'-deoxyadenosine + L-methionine + A + H(+) [RHEA:49576]
Member: cyclic pyranopterin monophosphate synthase (EC 4.6.1.17). Genes: moaC (THSYN_02280, A0A2K8U2U0)
  (8S)-3',8-cyclo-7,8-dihydroguanosine 5'-triphosphate = cyclic pyranopterin phosphate + diphosphate [RHEA:49580]
Other members. Genes: THSYN_22075 (A0A2K8UCQ6), THSYN_22085 (A0A2K8UCV3)
